# Taurine and hypotaurine metabolism - Mycoplasma tullyi
KEGG pathway mtuy00430
Organism: Mycoplasma tullyi (Prokaryotes > Bacteria > Mycoplasmatota > Mycoplasma)
Genes are placed on KEGG's reference pathway by orthology. The organism may not use every step.
Class: Metabolism > Metabolism of other amino acids

## Phosphate acetyltransferase-acetate kinase pathway, acetyl-CoA => acetate (module M00579, complete in this genome)
(1) Acetyl-CoA <=> Acetyl phosphate. Acetyl-CoA + Orthophosphate <=> CoA + Acetyl phosphate (R00230, EC 2.3.1.8). Catalysed by phosphate acetyltransferase: pta (H3143_03075).
(2) Acetyl phosphate <=> Acetate. ATP + Acetate <=> ADP + Acetyl phosphate (R00315, EC 2.7.2.1). Catalysed by acetate kinase: H3143_02430.

## Modules complete in this genome
  Phosphate acetyltransferase-acetate kinase pathway, acetyl-CoA => acetate (M00579)
